RNA processing > organelle machinery > pre-mRNA splicing > mitochondrial RNA splicing > group-II intron splicing > RNA helicase (PMH)
Setaria viridis, MapMan bin assignment (PLAZA 5.0)

Identifier: 16.11.4.2.1.4
Parent bin: RNA processing > organelle machinery > pre-mRNA splicing > mitochondrial RNA splicing > group-II intron splicing

Genes assigned to this bin (2):
- LOC117844794 (DEAD-box ATP-dependent RNA helicase 53)
- LOC117848731 (DEAD-box ATP-dependent RNA helicase 9)
